Organism: Kaustia mangrovi R1DC25, genome GCF_015482775.1 (Alphaproteobacteria); 6 of 11 orthologous groups of one pathway present.

- ThiC, 4-amino-2-methyl-5-hydroxymethylpyrimidine (HMP) synthase ThiC (COG0422; EC 4.1.99.17): HW532_RS15480 (WP_213161324.1, 629 aa)
  5-amino-1-(5-phospho-beta-D-ribosyl)imidazole + S-adenosyl-L-methionine = 4-amino-2-methyl-5-(phosphooxymethyl)pyrimidine + CO + 5'-deoxyadenosine + formate + L-methionine + 3 H(+)
- ThiS, Sulfur carrier protein ThiS (COG2104): HW532_RS07815 (WP_213163846.1, 65 aa)
- ThiE, Thiamine monophosphate synthase (COG0352; EC 2.5.1.3): HW532_RS15300 (WP_213161291.1, 208 aa)
  (1) 2-[(2R,5Z)-2-carboxy-4-methylthiazol-5(2H)-ylidene]ethyl phosphate + 4-amino-2-methyl-5-(diphosphooxymethyl)pyrimidine + 2 H(+) = thiamine phosphate + CO2 + diphosphate. (2) 2-(2-carboxy-4-methylthiazol-5-yl)ethyl phosphate + 4-amino-2-methyl-5-(diphosphooxymethyl)pyrimidine + 2 H(+) = thiamine phosphate + CO2 + diphosphate. (3) 4-methyl-5-(2-phosphooxyethyl)-thiazole + 4-amino-2-methyl-5-(diphosphooxymethyl)pyrimidine + H(+) = thiamine phosphate + diphosphate
- ThiG, Thiazole synthase ThiGH, ThiG subunit (COG2022; EC 2.8.1.10): HW532_RS07820 (WP_213163847.1, 252 aa)
  [ThiS sulfur-carrier protein]-C-terminal-Gly-aminoethanethioate + 2-iminoacetate + 1-deoxy-D-xylulose 5-phosphate = [ThiS sulfur-carrier protein]-C-terminal Gly-Gly + 2-[(2R,5Z)-2-carboxy-4-methylthiazol-5(2H)-ylidene]ethyl phosphate + 2 H2O + H(+)
- ThiL, Thiamine monophosphate kinase (COG0611; EC 2.7.4.16): HW532_RS20800 (WP_213162284.1, 328 aa)
  thiamine phosphate + ATP = thiamine diphosphate + ADP
- ThiM, Hydroxyethylthiazole kinase (COG2145; EC 2.7.1.50): HW532_RS00035 (WP_246479370.1, 286 aa)
  5-(2-hydroxyethyl)-4-methylthiazole + ATP = 4-methyl-5-(2-phosphooxyethyl)-thiazole + ADP + H(+)
Not found in this genome: ThiD (COG0351), ThiI (COG0301), ThiH (COG1060), ThiN (COG1564), ThiR (COG1992)

Pathway or system: Thiamine biosynthesis.
